Tetrahydrofolate biosynthesis in Micrococcus flavus

Class: Cofactor biosynthesis. Proteins placed by automatic annotation (unreviewed entries).

Sub-pathway: 2-amino-4-hydroxy-6-hydroxymethyl-7,8-dihydropteridine diphosphate from 7,8-dihydroneopterin triphosphate
Step 3 of 4: dihydroneopterin aldolase (EC 4.1.2.25). Genes: BJ976_002071 (A0A4Y8WYY7)
  7,8-dihydroneopterin = 6-hydroxymethyl-7,8-dihydropterin + glycolaldehyde [RHEA:10540]
Step 4 of 4: 2-amino-4-hydroxy-6-hydroxymethyldihydropteridine diphosphokinase (EC 2.7.6.3). Genes: BJ976_002070 (A0A4Y8WYH1)
  6-hydroxymethyl-7,8-dihydropterin + ATP = (7,8-dihydropterin-6-yl)methyl diphosphate + AMP + H(+) [RHEA:11412]

Sub-pathway: 7,8-dihydrofolate from 2-amino-4-hydroxy-6-hydroxymethyl-7,8-dihydropteridine diphosphate and 4-aminobenzoate
Step 1 of 2: dihydropteroate synthase (EC 2.5.1.15). Genes: BJ976_002072 (A0A4Y8WZ13)
  (7,8-dihydropterin-6-yl)methyl diphosphate + 4-aminobenzoate = 7,8-dihydropteroate + diphosphate [RHEA:19949]

Sub-pathway: 5,6,7,8-tetrahydrofolate from 7,8-dihydrofolate
Step 1 of 1: dihydrofolate reductase (EC 1.5.1.3). Genes: BJ976_000465 (A0A7W7L1X7)
  (6S)-5,6,7,8-tetrahydrofolate + NADP(+) = 7,8-dihydrofolate + NADPH + H(+) [RHEA:15009]
